Organism: Miscanthus sinensis
Source: MapMan bin assignment (PLAZA 5.0)

Poly(A)-specific ribonuclease (2):
Misin11G108600, Misin12G111200

CCR4-NOT complex (20):
Misin14G004000, Misin01G472300, Misin01G147400, Misin01G283400, Misin06G016300, MisinT339600, Misin02G464500, Misin02G220900, Misin02G272900, Misin16G178300, Misin08G286200, Misin02G115100, Misin07G514100, Misin17G169700, MisinT068100, Misin02G515600, Misin14G000900, Misin01G228000, Misin14G003900, MisinT054200

MapMan bin: RNA processing > RNA surveillance > mRNA deadenylation-dependent decay > mRNA deadenylation
Identifier: 16.4.2.1
Parent bin: RNA processing > RNA surveillance > mRNA deadenylation-dependent decay
Child terms with annotated genes: RNA processing > RNA surveillance > mRNA deadenylation-dependent decay > mRNA deadenylation > poly(A)-specific ribonuclease (PARN) (2); RNA processing > RNA surveillance > mRNA deadenylation-dependent decay > mRNA deadenylation > CCR4-NOT complex (20)
